7,8-dihydroneopterin triphosphate biosynthesis in Schumannella luteola

Class: Cofactor biosynthesis. Proteins placed by automatic annotation (unreviewed entries).

Sub-pathway: 7,8-dihydroneopterin triphosphate from GTP
Step 1 of 1: GTP cyclohydrolase I (EC 3.5.4.16). Genes: BJ979_000023 (A0A852YCT2)
  GTP + H2O = 7,8-dihydroneopterin 3'-triphosphate + formate + H(+) [RHEA:17473]
